One subsystem of 159836.3 (emmamglass/ProbioticsAndWomensHealth), a genome-scale metabolic model of Megasphaera hominis: 6 reactions and 15 genes.
The model file names no subsystems; reactions are grouped by the subsystem or pathway that their identifiers have in BiGG, VMH, KEGG or MetaCyc, so a group may be only a fragment of its pathway.
Identifiers like mhw:ACT01_05060 are KEGG genes, often of other species, which seem to stand in for this genome's matching genes.

reaction | equation | compartment | EC | gene rule | PMID
ethylnitronate:oxygen 2-oxidoreductase (nitrite-forming) | Ethylnitronate + O2 + H+ + FMNH2 <=> Nitrite + H2O + FMN + Acetaldehyde | cytosol | 1.13.12.16 | mhw:ACT01_05060 | -
Ferredoxin--Nitrite Reductase | 7 H+ + Nitrite + 6 Reducedferredoxin <=> 2 H2O + NH3 + 6 Oxidizedferredoxin | cytosol | 1.7.7.1 | med:MELS_2103 | -
reduced ferredoxin:dinitrogen oxidoreductase (ATP-hydrolysing) | N2 + 16 H2O + 16 ATP + 8 Reducedferredoxin <=> 16 ADP + 16 Phosphate + 2 NH3 + 6 H+ + 8 Oxidizedferredoxin + H2 | cytosol | 1.18.6.1 | sgy:Sgly_2786 or mig:Metig_1419 or mhw:ACT01_06160 | -
Nitrile aminohydrolase | R-CN + 2 H2O <=> NH3 + Carboxylic acid | cytosol | 3.5.5.1, 3.5.5.2, 3.5.5.5 | ges:VT84_22790 or mhw:ACT01_03835 or bsm:BSM4216_0250 | -
ATP:carbamate phosphotransferase | Carbamate + ATP <=> ADP + Carbamoylphosphate | cytosol | 2.7.2.2 | haxi:HAALTHF_04080n or cct:CC1_06430 or mhw:ACT01_01030 or mhw:ACT01_01025 | -
Hydroxylamine Reductase (Nadh) | Hydroxylamine + NADH + 2 H+ => H2O + NAD + NH3 | cytosol | 1.7.1.10, 1.7.99.1 | mhw:ACT01_13520 or cpro:CPRO_12320 or tphg:FUT81_14570 | -

Subsystem: Nitrogen metabolism